# Glycosphingolipid biosynthesis - globo and isoglobo series - Triticum aestivum (bread wheat)
KEGG pathway taes00603
Organism: Triticum aestivum (bread wheat) (Eukaryotes > Plants > Monocots > Grass family)
The steps and any description are KEGG's general ones. This genome's genes are matched to them by orthology.
Class: Metabolism > Glycan biosynthesis and metabolism

## Reactions
* Lactosylceramide => Globotriaosylceramide. UDP-D-galactose + Lactosylceramide <=> UDP + Globotriaosylceramide (R05960, EC 2.4.1.228). Catalysed by lactosylceramide 4-alpha-galactosyltransferase: 123185722.
* Globotriaosylceramide => Lactosylceramide. H2O + Globotriaosylceramide <=> D-Galactose + Lactosylceramide (R05961, EC 3.2.1.22). Catalysed by alpha-galactosidase: 123043688, 123046929, 123046940, 123051556, 123101993, 123103410, 123106337, 123111605, 123115440, 123115441, 123120973, 123122390, 123122406, 123124106, 123181168, 123181169, 123187481.
* Globoside => Globotriaosylceramide. H2O + Globoside <=> N-Acetyl-D-galactosamine + Globotriaosylceramide (R05963, EC 3.2.1.52). Catalysed by hexosaminidase: 123041089, 123049096, 123055958, 123062898, 123071757, 123080086, 123092947, 123098218, 123105862, 123133269, 123180066, 123182032, 123185045, 123187816.
* Globoside => IV4-alpha-Gal-Gb4Cer. UDP-D-galactose + Globoside <=> UDP + IV4-alpha-Gal-Gb4Cer (R11376, EC 2.4.1.228). Catalysed by lactosylceramide 4-alpha-galactosyltransferase: 123185722.
* NORint => NOR2 antigen. UDP-D-galactose + NORint <=> UDP + NOR2 antigen (R11377, EC 2.4.1.228). Catalysed by lactosylceramide 4-alpha-galactosyltransferase: 123185722.
